Ubiquinone and other terpenoid-quinone biosynthesis in Paenibacillus ihumii DSM 100664
Subsystem of AGORA2 Paenibacillus ihumii DSM 100664, a genome-scale metabolic model of Paenibacillus ihumii DSM 100664, version 2.01. It holds 18 reactions and 4 genes.
Reactions are grouped by the subsystem they have in other AGORA2 strains.

1. Chorismate dehydratase
   chorismate → 3-[(1-Carboxyvinyl)oxy]benzoate + Water  (cytoplasm)
   Genes: BN2762_RS15160

2. Aminodeoxyfutalosine synthase
   3-[(1-Carboxyvinyl)oxy]benzoate + S-Adenosyl-L-methionine + Water → 6-Amino-6-deoxyfutalosine + Bicarbonate + L-methionine  (cytoplasm)
   Genes: BN2762_RS04705

3. Chorismate pyruvate lyase, EC 4.1.3.40
   chorismate → 4-hydroxybenzoate + Pyruvate  (cytoplasm)

4. Hydroxybenzoate octaprenyltransferase, EC 2.5.1.39
   4-hydroxybenzoate + all-trans-Octaprenyl diphosphate → 3-Octaprenyl-4-hydroxybenzoate + Diphosphate  (cytoplasm)

5. Octaprenyl-hydroxybenzoate decarboxylase, EC 4.1.1.-
   3-Octaprenyl-4-hydroxybenzoate + proton → 2-Octaprenylphenol + Carbon dioxide  (cytoplasm)

6. 2-Octaprenylphenol hydroxylase (anaerobic)
   2-Octaprenylphenol + 2 ATP + 3 Water + Nicotinamide adenine dinucleotide → 2-Octaprenyl-6-hydroxyphenol + 2 ADP + 3 proton + Nicotinamide adenine dinucleotide - reduced + 2 hydrogenphosphate  (cytoplasm)

7. 2-octaprenyl-6-hydroxyphenol methylase, EC 2.1.1.222, 2.1.1.64
   2-Octaprenyl-6-hydroxyphenol + S-Adenosyl-L-methionine → 2-Octaprenyl-6-methoxyphenol + S-Adenosyl-L-homocysteine + proton  (cytoplasm)

8. 2-octaprenyl-6-methoxyphenol hydroxylase (anaerobic), EC 1.14.13.-
   2-Octaprenyl-6-methoxyphenol + 2 ATP + 3 Water + Nicotinamide adenine dinucleotide → 2-Octaprenyl-6-methoxy-1,4-benzoquinol + 2 ADP + 3 proton + Nicotinamide adenine dinucleotide - reduced + 2 hydrogenphosphate  (cytoplasm)

9. 2-Octaprenyl-6-methoxy-benzoquinol methylase, EC 2.1.1.201
   2-Octaprenyl-6-methoxy-1,4-benzoquinol + S-Adenosyl-L-methionine → 2-Octaprenyl-3-methyl-6-methoxy- 1,4-benzoquinol + S-Adenosyl-L-homocysteine + proton  (cytoplasm)

10. 2-Octaprenyl-3-methyl-6-methoxy-1,4-benzoquinol hydroxylase (anaerobic), EC 1.14.13.-
   2-Octaprenyl-3-methyl-6-methoxy- 1,4-benzoquinol + 2 ATP + 3 Water + Nicotinamide adenine dinucleotide → 2-Octaprenyl-3-methyl-5-hydroxy-6-methoxy-1,4-benzoquinol + 2 ADP + 3 proton + Nicotinamide adenine dinucleotide - reduced + 2 hydrogenphosphate  (cytoplasm)

11. 3-Dimethylubiquinonol 3-methyltransferase, EC 2.1.1.64
   2-Octaprenyl-3-methyl-5-hydroxy-6-methoxy-1,4-benzoquinol + S-Adenosyl-L-methionine → S-Adenosyl-L-homocysteine + proton + Ubiquinol-8  (cytoplasm)

12. 2 succinyl 6 hydroxy 2 4 cyclohexadiene 1 carboxylate synthase, EC 4.2.99.20, 2.2.1.9
   2-Oxoglutarate + proton + Isochorismate ⇌ 2-Succinyl-6-hydroxy-2,4-cyclohexadiene-1-carboxylate + Carbon dioxide + Pyruvate  (cytoplasm)

13. O-succinylbenzoate-CoA synthase, EC 4.2.1.-
   2-Succinyl-6-hydroxy-2,4-cyclohexadiene-1-carboxylate → Water + o-Succinylbenzoate  (cytoplasm)

14. o-succinylbenzoate-CoA ligase, EC 6.2.1.26
   ATP + Coenzyme A + o-Succinylbenzoate → AMP + Diphosphate + O-Succinylbenzoyl-CoA  (cytoplasm)

15. naphthoate synthase, EC 4.1.3.36
   O-Succinylbenzoyl-CoA → Coenzyme A + 1,4-Dihydroxy-2-naphthoate  (cytoplasm)

16. 1,4-dihydroxy-2-naphthoate octaprenyltransferase, EC 2.5.1.74
   1,4-Dihydroxy-2-naphthoate + proton + all-trans-Octaprenyl diphosphate → 2-Demethylmenaquinol 8 + Carbon dioxide + Diphosphate  (cytoplasm)

17. S-adenosylmethione:2-demthylmenaquinole methyltransferase (menaquinone 8), EC 2.1.1.163
   2-Demethylmenaquinol 8 + S-Adenosyl-L-methionine → S-Adenosyl-L-homocysteine + proton + Menaquinol 8  (cytoplasm)
   Genes: BN2762_RS15145

18. isochorismate synthase, EC 5.4.99.6
   chorismate ⇌ Isochorismate  (cytoplasm)
   Genes: BN2762_RS19640 or BN2762_RS19640 or BN2762_RS19640